Organism: Deinococcus gobiensis I-0. Proteins placed by automatic annotation (unreviewed entries).

Member: beta-ketoacyl-[acyl-carrier-protein] synthase III (EC 2.3.1.180). Genes: fabH (DGo_CA2553, H8GSL9), fabH (DGo_CA2554, H8GSM0)
  malonyl-[ACP] + acetyl-CoA + H(+) = 3-oxobutanoyl-[ACP] + CO2 + CoA [RHEA:12080]
Member: 3-oxoacyl-[acyl-carrier-protein] reductase (EC 1.1.1.100). Genes: DGo_CA2551 (H8GSL7)
  a (3R)-hydroxyacyl-[ACP] + NADP(+) = a 3-oxoacyl-[ACP] + NADPH + H(+) [RHEA:17397]
Member: beta-ketoacyl-[acyl-carrier-protein] synthase I (EC 2.3.1.41); beta-ketoacyl-[acyl-carrier-protein] synthase II (EC 2.3.1.179). Genes: DGo_CA2549 (H8GSL5)
  a fatty acyl-[ACP] + malonyl-[ACP] + H(+) = a 3-oxoacyl-[ACP] + holo-[ACP] + CO2 [RHEA:22836]
  (9Z)-hexadecenoyl-[ACP] + malonyl-[ACP] + H(+) = 3-oxo-(11Z)-octadecenoyl-[ACP] + holo-[ACP] + CO2 [RHEA:55040]
Other members. Genes: DGo_CA2481 (H8GS17), acpP (DGo_CA2550, H8GSL6)

Pathway: fatty acid biosynthesis (lipid metabolism) in Deinococcus gobiensis I-0.
